Pectin degradation in Hyunsoonleella pacifica

Class: Glycan metabolism. Proteins placed by automatic annotation (unreviewed entries).

Sub-pathway: 2-dehydro-3-deoxy-D-gluconate from pectin
Step 4 of 5: 5-dehydro-4-deoxy-D-glucuronate isomerase (EC 5.3.1.17). Genes: kduI (EYD46_16475, A0A4Q9FIH6)
  5-dehydro-4-deoxy-D-glucuronate = 3-deoxy-D-glycero-2,5-hexodiulosonate [RHEA:23896]
